Organism: Lolium perenne
Source: MapMan bin assignment (PLAZA 5.0)

Genes assigned to this bin (3):
- V3.Lp_chr1_0G8828
- V3.Lp_chr5_0G12868
- V3.Lp_chr7_0.1G5442

MapMan bin: Carbohydrate metabolism > plastidial glycolysis > ATP-dependent phosphofructokinase
Identifier: 3.12.1
Parent bin: Carbohydrate metabolism > plastidial glycolysis
